ATOH1: predicted functional interactions
Reactome functional interaction network. Organism: Homo sapiens.

- ATOH1 has a predicted functional interaction (classifier score) with FOXK2 (0.89), HES5 (0.89), TCF12 (0.96), TCF3 (0.97), TCF4 (0.91).